Pathway: Polyketide sugar unit biosynthesis - Skermanella cutis
KEGG pathway skt00523
Organism: Skermanella cutis (Prokaryotes > Bacteria > Alphaproteobacteria > Skermanella)
Derived from the reference map by orthology, which does not show that the pathway is active here.
Class: Metabolism > Metabolism of terpenoids and polyketides

dTDP-L-Rha biosynthesis, Glc-1P => dTDP-L-Rha (module M00793, complete in this genome)
Step 1: D-Glucose 1-phosphate => dTDP-glucose. dTTP + D-Glucose 1-phosphate <=> Diphosphate + dTDP-glucose (R02328, EC 2.7.7.24). Catalysed by glucose-1-phosphate thymidylyltransferase: rfbA (IGS68_18645), rfbA (IGS68_29965).
Step 2: dTDP-glucose => dTDP-4-oxo-6-deoxy-D-glucose. dTDP-glucose <=> dTDP-4-oxo-6-deoxy-D-glucose + H2O (R06513, EC 4.2.1.46). Catalysed by dTDP-glucose 4,6-dehydratase: rfbB (IGS68_03140).
Step 3: dTDP-4-oxo-6-deoxy-D-glucose <=> dTDP-4-dehydro-beta-L-rhamnose (R06514, EC 5.1.3.13). Catalysed by dTDP-4-dehydrorhamnose 3,5-epimerase: rfbC (IGS68_18655).
Step 4: dTDP-4-dehydro-beta-L-rhamnose => dTDP-L-rhamnose. dTDP-L-rhamnose + NADP+ <=> dTDP-4-dehydro-beta-L-rhamnose + NADPH + H+ (R02777, EC 1.1.1.133). Catalysed by dTDP-4-dehydrorhamnose reductase: rfbD (IGS68_03145), IGS68_29960.

Further reactions
- dTDP-6-deoxy-beta-L-talose <=> dTDP-L-rhamnose (R10279, EC 5.1.3.25). Catalysed by dTDP-L-rhamnose 4-epimerase: IGS68_07560.

Compounds on the reference map, across all species
D-Glucose 1-phosphate; dTDP-4-dehydro-beta-L-rhamnose; dTDP-glucose; dTDP-6-deoxy-beta-L-talose; dTDP-L-rhamnose; dTDP-4-amino-4,6-dideoxy-D-glucose; dTDP-D-glucuronate; dTDP-3,4-dioxo-2,6-dideoxy-D-glucose; dTDP-D-fucose; dTDP-4-dimethylamino-4,6-dideoxy-5-C-methyl-D-allose; dTDP-4-oxo-5-C-methyl-L-rhamnose; dTDP-4-amino-4,6-dideoxy-5-C-methyl-D-allose; dTDP-4-oxo-6-deoxy-D-glucose; dTDP-3-oxo-6-deoxy-D-glucose; dTDP-3-oxo-4,6-dideoxy-D-glucose; dTDP-3-amino-3,4,6-trideoxy-D-glucose; dTDP-D-desosamine; dTDP-6-deoxy-D-allose; dTDP-3-methyl-4-oxo-2,6-dideoxy-L-allose; dTDP-L-mycarose; Maltol; dTDP-L-megosamine; dTDP-L-olivose; dTDP-L-oleandrose; dTDP-4-oxo-2,6-dideoxy-D-glucose; dTDP-3-amino-3,6-dideoxy-D-glucose; dTDP-4-oxo-6-deoxy-D-allose; dTDP-4-oxo-2,6-dideoxy-L-mannose; dTDP-4-oxo-2,6-dideoxy-D-allose; dTDP-D-mycaminose; dTDP-3-amino-2,3,6-trideoxy-4-keto-D-glucose; dTDP-5-dimethyl-L-lyxose; dTDP-3-oxo-2,6-dideoxy-D-glucose; dTDP-2,6-dideoxy-D-kanosamine; dTDP-D-angolosamine; dTDP-4-oxo-2,3,6-trideoxy-D-glucose; dTDP-4-amino-2,3,4,6-tetradeoxy-D-glucose; dTDP-D-forosamine; dTDP-3-methyl-4-oxo-2,6-dideoxy-D-glucose; dTDP-3-amino-3,6-dideoxy-alpha-D-galactopyranose; dTDP-3-dimethylamino-3,6-dideoxy-alpha-D-galactopyranose; dTDP-3-dehydro-6-deoxy-alpha-D-galactopyranose; dTDP-3-acetamido-3,6-dideoxy-alpha-D-galactopyranose; dTDP-alpha-D-fucofuranose; dTDP-3-O-methyl-4-oxo-2,6-dideoxy-L-mannose; dTDP-3-N,N-dimethylamino-2,3,6-trideoxy-4-keto-D-glucose; dTDP-3-N,N-dimethylamino-4-oxo-2,3,6-trideoxy-L-allose; dTDP-4-hydroxyamino-4,6-dideoxy-alpha-D-glucose; dTDP-4-deoxy-4-thio-alpha-D-digitoxose; dTDP-3-O-methyl-beta-L-rhamnose; dTDP-4-oxo-alpha-D-xylose; dTDP-4-oxo-2-deoxy-alpha-D-pentos-2-ene; dTDP-4-oxo-2-deoxy-beta-L-xylose; dTDP-4-amino-2,4-dideoxy-beta-L-xylose; dTDP-4-methylamino-2,4-dideoxy-beta-L-xylose; dTDP-4-ethylamino-3-O-methyl-2,4-dideoxy-L-threo-pentopyranose; dTDP-3-methyl-4-oxo-alpha-D-ribopyranose; dTDP-madurosamine

Modules complete in this genome
- dTDP-L-Rha biosynthesis, Glc-1P => dTDP-L-Rha (M00793)

Related pathways
- Novobiocin biosynthesis; Amino sugar and nucleotide sugar metabolism; Streptomycin biosynthesis
